A KEGG organism pathway
Organism: Fructilactobacillus lindneri (Prokaryotes > Bacteria > Bacilli > Fructilactobacillus)
Genes are placed on KEGG's reference pathway by orthology. The organism may not use every step.

## Reaction sequence 1
1) Acetyl-CoA <=> Acetyl phosphate. Acetyl-CoA + Orthophosphate <=> CoA + Acetyl phosphate (R00230, EC 2.3.1.8). Catalysed by phosphate acetyltransferase: AYR59_06895.
2) Acetyl phosphate <=> Acetate. ATP + Acetate <=> ADP + Acetyl phosphate (R00315, EC 2.7.2.1). Catalysed by acetate kinase: AYR59_06235.

This pathway is Taurine and hypotaurine metabolism - Fructilactobacillus lindneri.
KEGG pathway lle00430
Class: Metabolism > Metabolism of other amino acids

## Modules complete in this genome
- Phosphate acetyltransferase-acetate kinase pathway, acetyl-CoA => acetate (M00579)
